A KEGG organism pathway
Organism: Chanodichthys erythropterus (predatory carp) (Eukaryotes > Animals > Fishes > Cypriniformes)
The steps and any description are KEGG's general ones. This genome's genes are matched to them by orthology.

## Interactions and regulation (reference wiring, genes placed by orthology)
* Key: -> activation, -| inhibition, => induced expression, =| repressed expression, --- binding, -+- dissociation, ..> indirect effect, -/- lost interaction, ... state change.
* ptch1 -| smo
* smurf2/smurf1 -> ptch1
* stk36 -| sufu
* grk6 group (grk6, grk5l, grk5, grk4) -> smo (phosphorylation)
* prkacbb group (prkacbb, prkacaa, prkacba, prkacab) -> smo (phosphorylation)
* csnk1a1 group (csnk1a1, csnk1g2a, csnk1g2b, csnk1g1, csnk1e) -> smo (phosphorylation)

## Genes
* gsk3bb (137031622): glycogen synthase kinase 3 beta, genome duplicate b isoform X1 [K03083; EC 2.7.11.26]
* gsk3ba (137036344): glycogen synthase kinase-3 beta isoform X1 [K03083; EC 2.7.11.26]
* skp1 (137013047): S-phase kinase-associated protein 1 [K03094]
* cul1a (137002741): cullin-1a isoform X1 [K03347]
* cul1b (137013406): cullin-1b isoform X1 [K03347]
* fbxw11a (137022501): (RefSeq) F-box and WD repeat domain-containing 11-A isoform X1 [K03362]
* fbxw11b (137028796): (RefSeq) F-box and WD repeat domain-containing 11-B isoform X1 [K03362]
* rbx1 (137010318): E3 ubiquitin-protein ligase RBX1 [K03868; EC 2.3.2.32]
* cul3a (137002415): (RefSeq) cullin-3a [K03869]
* cul3b (137004664): (RefSeq) cullin-3b [K03869]
* prkacbb (137002819): protein kinase, cAMP-dependent, catalytic, beta b [K04345; EC 2.7.11.11]
* prkacaa (137017306): protein kinase, cAMP-dependent, catalytic, alpha, genome duplicate a [K04345; EC 2.7.11.11]
* prkacba (137021706): protein kinase, cAMP-dependent, catalytic, beta a [K04345; EC 2.7.11.11]
* prkacab (137032252): cAMP-dependent protein kinase catalytic subunit alpha [K04345; EC 2.7.11.11]
* bmp4 (137006351): bone morphogenetic protein 4 [K04662]
* smurf2 (137017363): E3 ubiquitin-protein ligase SMURF2 isoform X1 [K04678; EC 2.3.2.26]
* smurf1 (137017777): E3 ubiquitin-protein ligase SMURF1 isoform X1 [K04678; EC 2.3.2.26]
* ptch1 (137027089): patched 1 [K06225]
* smo (137023902): (RefSeq) protein smoothened [K06226]
* stk36 (137034265): fused [K06228; EC 2.7.11.1]
* sufu (137019939): suppressor of fused [K06229]
* grk6 (137013310): G protein-coupled receptor kinase [K08291; EC 2.7.11.16]
* grk5l (137027288): G protein-coupled receptor kinase [K08291; EC 2.7.11.16]
* grk5 (137029374): G protein-coupled receptor kinase [K08291; EC 2.7.11.16]
* grk4 (137033176): G protein-coupled receptor kinase [K08291; EC 2.7.11.16]
* csnk1a1 (137021515): casein kinase 1, alpha [K08957; EC 2.7.11.1]
* csnk1g2a (137003939): casein kinase 1, gamma [K08958; EC 2.7.11.1]
* csnk1g2b (137026998): casein kinase 1, gamma [K08958; EC 2.7.11.1]
* csnk1g1 (137030075): casein kinase 1, gamma [K08958; EC 2.7.11.1]
* csnk1e (137008191): casein kinase 1, epsilon [K08960; EC 2.7.11.1]
* en2b (137003530): homeobox protein engrailed [K09319]
* en2a (137030611): homeobox protein engrailed [K09319]
* en1b (137032715): homeobox protein engrailed [K09319]
* en1a (137036310): homeobox protein engrailed [K09319]
* spop (137017435): (RefSeq) speckle-type POZ protein [K10523]
* spoplb (137021469): (RefSeq) speckle-type POZ protein-like B [K10523]
* spopla (137036311): (RefSeq) speckle-type POZ protein-like A isoform X1 [K10523]
* hhat (137007157): protein-cysteine N-palmitoyltransferase HHAT [K24678; EC 2.3.1.-]
* disp1 (137019232): protein dispatched 1 [K24680]

This pathway is Hedgehog signaling pathway - fly - Chanodichthys erythropterus (predatory carp).
KEGG pathway cery04341
Class: Environmental Information Processing > Signal transduction
